Agmatine biosynthesis in Pseudolysobacter antarcticus

Class: Amine and polyamine biosynthesis. Proteins placed by automatic annotation (unreviewed entries).

Sub-pathway: agmatine from L-arginine
Step 1 of 1: arginine decarboxylase (EC 4.1.1.19). Genes: speA (ELE36_01370, A0A411HF79)
  L-arginine + H(+) = agmatine + CO2 [RHEA:17641]
